Amoebiasis - Manis javanica (Malayan pangolin)
KEGG pathway mjv05146
Organism: Manis javanica (Malayan pangolin) (Eukaryotes > Animals > Mammals > Pholidota)
The steps and any description are KEGG's general ones. This genome's genes are matched to them by orthology.
Class: Human Diseases > Infectious disease: parasitic

Entamoeba histolytica, an extracellular protozoan parasite is a human pathogen that invades the intestinal epithelium. Infection occurs on ingestion of contaminated water and food. The pathogenesis of amoebiasis begins with parasite attachment and disruption of the intestinal mucus layer, followed by apoptosis of host epithelial cells. Intestinal tissue destruction causes severe dysentery and ulcerations in amoebic colitis. Several amoebic proteins such as lectins, cysteine proteineases, and amoebapores are associated with the invasion process. The parasite can cause extraintestinal infection like amoebic liver abscess by evading immune response.

## Interactions and regulation (reference wiring, genes placed by orthology)
  HSPB1 indirectly inhibits NFKB1/RELA.
  GNA11 group (GNA11, GNA14, GNA15, 108397041 [GNAQ]) indirectly activates PLCB1 group (PLCB1, PLCB4, PLCB2, PLCB3).
  PLCB1 group activates PRKCA/PRKCB/PRKCG via Diacylglycerol.
  GNAL group (GNAL, 108406177 [GNAS], 108406179 [GNAS], 118970338 [GNAS]) indirectly activates ADCY1.
  IL1B activates IL1R1/IL1R2.
  IL1R1/IL1R2 indirectly activates NFKB1/RELA.
  The complex of CD14 + TLR2/TLR4 indirectly activates NFKB1/RELA.
  ITGB2/ITGAM activates PIK3R2 group (PIK3R2, PIK3R1, PIK3R3, PIK3CD, PIK3CB, PIK3CA).
  PIK3R2 group indirectly activates Hydrogen peroxide.
  PRDX1 inhibits Hydrogen peroxide.
  SERPINB10/108385225 [SERPINB]/108386839 [SERPINB] inhibits 108392610 [CTSG].

## Genes
  PIK3CD (108390365): phosphatidylinositol 4,5-bisphosphate 3-kinase catalytic subunit delta isoform isoform X1 [K00922; EC 2.7.1.153]
  PIK3CB (108400388): phosphatidylinositol 4,5-bisphosphate 3-kinase catalytic subunit beta isoform isoform X3 [K00922; EC 2.7.1.153]
  PIK3CA (108406544): phosphatidylinositol 4,5-bisphosphate 3-kinase catalytic subunit alpha isoform [K00922; EC 2.7.1.153]
  108392610: cathepsin G-like [K01319; EC 3.4.21.20]
  ARG2 (108401161): arginase-2, mitochondrial isoform X1 [K01476; EC 3.5.3.1]
  ARG1 (108402088): arginase-1 [K01476; EC 3.5.3.1]
  CASP3 (108389793): caspase-3 [K02187; EC 3.4.22.56]
  NFKB1 (108391706): nuclear factor NF-kappa-B p105 subunit [K02580]
  PIK3R2 (108383561): phosphatidylinositol 3-kinase regulatory subunit beta [K02649]
  PIK3R1 (108390475): phosphatidylinositol 3-kinase regulatory subunit alpha isoform X2 [K02649]
  PIK3R3 (108395975): phosphatidylinositol 3-kinase regulatory subunit gamma isoform X2 [K02649]
  PRKCA (108387768): protein kinase C alpha type isoform X2 [K02677; EC 2.7.11.13]
  TNF (108397877): tumor necrosis factor [K03156]
  C8A (108402385): complement component C8 alpha chain isoform X1 [K03997]
  C8B (108402388): complement component C8 beta chain isoform X3 [K03998]
  C8G (108406838): complement component C8 gamma chain isoform X1 [K03999]
  C9 (108403283): complement component C9 [K04000]
  PRKACB (108408343): cAMP-dependent protein kinase catalytic subunit beta isoform X1 [K04345; EC 2.7.11.11]
  IL1R1 (108404707): interleukin-1 receptor type 1 [K04386]
  IL1R2 (108404710): interleukin-1 receptor type 2 isoform X1 [K04387]
  CD14 (108392124): monocyte differentiation antigen CD14 [K04391]
  HSPB1 (108393302): heat shock protein beta-1 [K04455]
  IL1B (108393034): interleukin-1 beta [K04519]
  108406177: guanine nucleotide-binding protein G(s) subunit alpha isoform X1 [K04632]
  108406179: neuroendocrine secretory protein 55-like [K04632]
  118970338: guanine nucleotide-binding protein G(s) subunit alpha isoforms XLas-like [K04632]
  GNAL (108405272): guanine nucleotide-binding protein G(olf) subunit alpha isoform X2 [K04633]
  108397041: guanine nucleotide-binding protein G(q) subunit alpha [K04634]
  GNA11 (108403596): guanine nucleotide-binding protein subunit alpha-11 [K04635]
  GNA14 (108387859): guanine nucleotide-binding protein subunit alpha-14 isoform X1 [K04636]
  GNA15 (108403592): guanine nucleotide-binding protein subunit alpha-15 [K04637]
  IFNG (108384008): interferon gamma [K04687]
  RELA (108397005): transcription factor p65 isoform X1 [K04735]
  IL6 (108398622): interleukin-6 [K05405]
  IL12A (108409113): interleukin-12 subunit alpha [K05406]
  IL12B (108409190): interleukin-12 subunit beta [K05425]
  CSF2 (108392857): granulocyte-macrophage colony-stimulating factor [K05427]
  IL10 (108403017): interleukin-10 isoform X1 [K05443]
  108397673: growth-regulated protein homolog beta-like [K05505]
  118969284: growth-regulated protein homolog gamma-like [K05505]
  LAMC1 (108410039): laminin subunit gamma-1 [K05635]
  LAMB1 (108404581): laminin subunit beta-1 [K05636]
  LAMA2 (108397227): laminin subunit alpha-2 isoform X1 [K05637]
  LAMA1 (108400452): laminin subunit alpha-1 isoform X1 [K05637]
  ACTN1 (108391826): alpha-actinin-1 isoform X3 [K05699]
  ACTN4 (108399501): alpha-actinin-4 isoform X8 [K05699]
  VCL (108398761): vinculin isoform X1 [K05700]
  FN1 (108407058): fibronectin isoform X1 [K05717]
  PTK2 (108394624): focal adhesion kinase 1 isoform X1 [K05725; EC 2.7.10.2]
  PLCB1 (108394257): 1-phosphatidylinositol 4,5-bisphosphate phosphodiesterase beta-1 isoform X5 [K05858; EC 3.1.4.11]
  PLCB4 (108394259): 1-phosphatidylinositol 4,5-bisphosphate phosphodiesterase beta-4 isoform X1 [K05858; EC 3.1.4.11]
  PLCB2 (108401653): 1-phosphatidylinositol 4,5-bisphosphate phosphodiesterase beta-2 isoform X1 [K05858; EC 3.1.4.11]
  PLCB3 (108407569): 1-phosphatidylinositol 4,5-bisphosphate phosphodiesterase beta-3 [K05858; EC 3.1.4.11]
  COL1A1 (108385124): collagen alpha-1(I) chain [K06236]
  COL1A2 (108398405): collagen alpha-2(I) chain [K06236]
  COL4A1 (108391617): collagen alpha-1(IV) chain [K06237]
  COL4A6 (108395182): collagen alpha-6(IV) chain isoform X1 [K06237]
  COL4A4 (108397219): collagen alpha-4(IV) chain [K06237]
  COL4A3 (108397237): collagen alpha-3(IV) chain [K06237]
  COL4A2 (108401312): collagen alpha-2(IV) chain [K06237]
  COL4A5 (108406100): collagen alpha-5(IV) chain [K06237]
  LAMA5 (108399156): laminin subunit alpha-5 isoform X1 [K06240]
  LAMA3 (108401680): laminin subunit alpha-3 isoform X1 [K06240]
  LAMA4 (108399832): laminin subunit alpha-4 isoform X1 [K06241]
  LAMB2 (108383249): laminin subunit beta-2 [K06243]
  LAMB3 (108396752): laminin subunit beta-3 [K06244]
  LAMB4 (108392348): laminin subunit beta-4 isoform X1 [K06245]
  LAMC2 (108410040): laminin subunit gamma-2 [K06246]
  LAMC3 (108408192): laminin subunit gamma-3 [K06247]
  108399836: T-cell surface glycoprotein CD1 [K06448]
  ITGAM (108400695): integrin alpha-M [K06461]
  ITGB2 (108388833): integrin beta-2 [K06464]
  RAB5A (108409860): ras-related protein Rab-5A [K07887]
  RAB5B (108389601): ras-related protein Rab-5B [K07888]
  RAB5C (108388342): ras-related protein Rab-5C [K07889]
  118972640: ras-related protein Rab-5C [K07889]
  RAB7A (108404246): ras-related protein Rab-7a [K07897; EC 3.6.5.2]
  RAB7B (108390198): ras-related protein Rab-7b isoform X4 [K07898]
  ADCY1 (108403511): adenylate cyclase type 1 isoform X1 [K08041; EC 4.6.1.1]
  108398727: C-X-C motif chemokine 15-like [K10030]
  CXCL8 (108406440): interleukin-8 isoform X1 [K10030]
  TLR2 (108390634): toll-like receptor 2 [K10159]
  TLR4 (108400680): toll-like receptor 4 isoform X1 [K10160]
  NOS2 (108397044): nitric oxide synthase, inducible isoform X3 [K13241; EC 1.14.13.39]
  PRDX1 (108385734): peroxiredoxin-1 [K13279; EC 1.11.1.24]
  TGFB1 (108383720): transforming growth factor beta-1 proprotein isoform X1 [K13375]
  TGFB2 (108403151): transforming growth factor beta-2 proprotein isoform X1 [K13376]
  TGFB3 (108404608): transforming growth factor beta-3 proprotein isoform X1 [K13377]
  108385225: serpin B [K13963]
  SERPINB10 (108385785): serpin B [K13963]
  108386839: serpin B [K13963]
  PRKCB (108385666): protein kinase C beta type isoform X1 [K19662; EC 2.7.11.13]
  PRKCG (108395733): protein kinase C gamma type [K19663; EC 2.7.11.13]
  COL3A1 (108397126): collagen alpha-1(III) chain [K19720]
